Organism: Oceanites oceanicus. Proteins placed by automatic annotation (unreviewed entries).

Sub-pathway: acetoacetate and fumarate from L-phenylalanine
Step 1 of 6: phenylalanine 4-monooxygenase (EC 1.14.16.1). Genes: Pah (OCEOCE_R00613, A0A7K8U1C4)
  (6R)-L-erythro-5,6,7,8-tetrahydrobiopterin + L-phenylalanine + O2 = (4aS,6R)-4a-hydroxy-L-erythro-5,6,7,8-tetrahydrobiopterin + L-tyrosine [RHEA:20273]
Step 2 of 6: tyrosine transaminase (EC 2.6.1.5); aromatic-amino-acid transaminase (EC 2.6.1.57). Genes: Tat (OCEOCE_R12582, A0A7K8UFS8)
  L-tyrosine + 2-oxoglutarate = 3-(4-hydroxyphenyl)pyruvate + L-glutamate [RHEA:15093]
Step 4 of 6: homogentisate 1,2-dioxygenase (EC 1.13.11.5). Genes: Hgd (OCEOCE_R10980, A0A7K8TNL3)
  homogentisate + O2 = 4-maleylacetoacetate + H(+) [RHEA:15449]
Step 5 of 6: maleylacetoacetate isomerase (EC 5.2.1.2); glutathione transferase (EC 2.5.1.18). Genes: Gstz1 (OCEOCE_R08237, A0A7K8TZZ4)
  4-maleylacetoacetate = 4-fumarylacetoacetate [RHEA:14817]
  RX + glutathione = an S-substituted glutathione + a halide anion + H(+) [RHEA:16437]
Step 6 of 6: fumarylacetoacetase (EC 3.7.1.2). Genes: Fah (OCEOCE_R01662, A0A7K8TLJ3)
  4-fumarylacetoacetate + H2O = acetoacetate + fumarate + H(+) [RHEA:10244]

Pathway: L-phenylalanine degradation (amino-acid degradation) in Oceanites oceanicus.
